Glutathione metabolism in Glaciimonas soli

Class: Sulfur metabolism. Proteins placed by automatic annotation (unreviewed entries).

Member: glutathione gamma-glutamate hydrolase (EC 3.4.19.13); gamma-glutamyltransferase (EC 2.3.2.2). Genes: ggt (GEV47_11845, A0A843YV44)
  glutathione + H2O = L-cysteinylglycine + L-glutamate [RHEA:28807]
  an S-substituted glutathione + H2O = an S-substituted L-cysteinylglycine + L-glutamate [RHEA:59468]
  an N-terminal (5-L-glutamyl)-[peptide] + an alpha-amino acid = 5-L-glutamyl amino acid + an N-terminal L-alpha-aminoacyl-[peptide] [RHEA:23904]
